One subsystem of EMBL GEMs Flavobacterium soli DSM 19725, a genome-scale metabolic model of Flavobacterium soli DSM 19725: 31 reactions and 14 genes.
The model file names no subsystems; reactions are grouped by the subsystem or pathway that their identifiers have in BiGG, VMH, KEGG or MetaCyc, so a group may be only a fragment of its pathway.

reaction | equation | compartment | EC | gene rule | PMID
Acetaldehyde reversible transport | Acetaldehyde [extracellular space] <-> Acetaldehyde [cytosol] | several | - | none (spontaneous) | -
L arganine reversible transport via proton symport | L-Arginine [extracellular space] + H+ [extracellular space] -> L-Arginine [cytosol] + H+ [cytosol] | several | - | WP_026704854.1 | -
CO2 transporter via diffusion | CO2 [extracellular space] <-> CO2 [cytosol] | several | - | none (spontaneous) | -
Deoxyadenosine transport in via proton symport | Deoxyadenosine [extracellular space] + H+ [extracellular space] -> Deoxyadenosine [cytosol] + H+ [cytosol] | several | - | WP_026704998.1 | -
Deoxycytidine transport in via proton symport | Deoxycytidine [extracellular space] + H+ [extracellular space] -> Deoxycytidine [cytosol] + H+ [cytosol] | several | - | WP_026704998.1 | -
Deoxyguanosine transport in via proton symport | Deoxyguanosine [extracellular space] + H+ [extracellular space] -> Deoxyguanosine [cytosol] + H+ [cytosol] | several | - | WP_026704998.1 | -
Deoxyinosine transport in via proton symport | Deoxyinosine [extracellular space] + H+ [extracellular space] -> Deoxyinosine [cytosol] + H+ [cytosol] | several | - | WP_026704998.1 | -
Deoxyuridine transport in via proton symport | Deoxyuridine [extracellular space] + H+ [extracellular space] -> Deoxyuridine [cytosol] + H+ [cytosol] | several | - | WP_026704998.1 | -
Ethanolamine transport via diffusion  extracellular | Ethanolamine [extracellular space] <-> Ethanolamine [cytosol] | several | - | - | -
D-glucose transport in via proton symport | D-Glucose [extracellular space] + H+ [extracellular space] -> D-Glucose [cytosol] + H+ [cytosol] | several | - | WP_026704746.1 | -
Glyceraldehyde facilitated diffusion | D-Glyceraldehyde [extracellular space] <-> D-Glyceraldehyde [cytosol] | several | - | - | -
Guanosine transport in via proton symport | Guanosine [extracellular space] + H+ [extracellular space] -> Guanosine [cytosol] + H+ [cytosol] | several | - | WP_026704998.1 | -
Glutathione transport | Reduced glutathione [extracellular space] -> Reduced glutathione [cytosol] | several | - | - | -
H2O transport via diffusion | H2O [extracellular space] <-> H2O [cytosol] | several | - | WP_026704176.1 (can also be spontaneous) | -
H2St | Hydrogen sulfide [extracellular space] <-> Hydrogen sulfide [cytosol] | several | - | none (spontaneous) | -
Potassium reversible transport  via proton symport | H+ [extracellular space] + Potassium [extracellular space] -> H+ [cytosol] + Potassium [cytosol] | several | - | WP_026703592.1 or WP_026705616.1 | -
Lactose transport via proton symport | H+ [extracellular space] + Lactose [extracellular space] <-> H+ [cytosol] + Lactose [cytosol] | several | - | - | -
Nicotinic acid transport | Nicotinate [extracellular space] -> Nicotinate [cytosol] | several | - | - | -
Sodium proton antiporter  HNA is 11 | Sodium [cytosol] + H+ [extracellular space] -> H+ [cytosol] + Sodium [extracellular space] | several | - | WP_026704929.1 or WP_035694909.1 | -
Ammonia reversible transport | Ammonium [extracellular space] <-> Ammonium [cytosol] | several | - | WP_084625905.1 (can also be spontaneous) | -
O2 transport  diffusion | O2 [extracellular space] <-> O2 [cytosol] | several | - | none (spontaneous) | -
Phosphate reversible transport via symport | H+ [extracellular space] + Phosphate [extracellular space] <-> H+ [cytosol] + Phosphate [cytosol] | several | - | WP_051197517.1 | -
L proline reversible transport via proton symport | H+ [extracellular space] + L-Proline [extracellular space] <-> H+ [cytosol] + L-Proline [cytosol] | several | - | WP_026704220.1 | -
Na+/Proline-L symporter | Sodium [extracellular space] + L-Proline [extracellular space] -> Sodium [cytosol] + L-Proline [cytosol] | several | - | WP_026704220.1 | -
Putrescine/ornithine antiporter | Ornithine [cytosol] + Putrescine [extracellular space] <-> Putrescine [cytosol] + Ornithine [extracellular space] | several | - | WP_035695045.1 | -
Pyridoxine transport via diffusion | Pyridoxine [extracellular space] <-> Pyridoxine [cytosol] | several | - | - | -
Spermidine transport out via proton antiport | Spermidine [cytosol] + H+ [extracellular space] -> H+ [cytosol] + Spermidine [extracellular space] | several | - | WP_026705445.1 | -
Succinate transport via proton symport | H+ [extracellular space] + Succinate [extracellular space] <-> H+ [cytosol] + Succinate [cytosol] | several | - | WP_026705566.1 | -
Thiamine transport in via proton symport | H+ [extracellular space] + Thiamin [extracellular space] -> H+ [cytosol] + Thiamin [cytosol] | several | - | - | -
Uridine transport in via proton symport | H+ [extracellular space] + Uridine [extracellular space] -> H+ [cytosol] + Uridine [cytosol] | several | - | WP_026704998.1 | -
Xanthosine transport in via proton symport | H+ [extracellular space] + Xanthosine [extracellular space] <-> H+ [cytosol] + Xanthosine [cytosol] | several | - | WP_026704998.1 | -

Genes: WP_026704854.1, WP_026704998.1, WP_026704746.1, WP_026704176.1, WP_026703592.1, WP_026705616.1, WP_026704929.1, WP_035694909.1, WP_084625905.1, WP_051197517.1, WP_026704220.1, WP_035695045.1, WP_026705445.1, WP_026705566.1

Subsystem: Transport, extracellular